Spermidine biosynthesis in Stenotrophomonas daejeonensis

Class: Amine and polyamine biosynthesis. Proteins placed by automatic annotation (unreviewed entries).

Sub-pathway: spermidine from putrescine
Step 1 of 1: spermidine synthase (EC 2.5.1.16). Genes: speE (ABB34_01650, A0A0R0EAU4)
  S-adenosyl 3-(methylsulfanyl)propylamine + putrescine = S-methyl-5'-thioadenosine + spermidine + H(+) [RHEA:12721]
